RNA degradation - Roseitalea porphyridii
KEGG pathway rpod03018
Organism: Roseitalea porphyridii (Prokaryotes > Bacteria > Alphaproteobacteria > Roseitalea)
Projected from a reference pathway through KEGG orthologs, so not all of it need apply to this organism.
Class: Genetic Information Processing > Folding, sorting and degradation

The correct processing, quality control and turnover of cellular RNA molecules are critical to many aspects in the expression of genetic information. In eukaryotes, two major pathways of mRNA decay exist and both pathways are initiated by poly(A) shortening of the mRNA. In the 5' to 3' pathway, this is followed by decapping which then permits the 5' to 3' exonucleolytic degradation of transcripts. In the 3' to 5' pathway, the exosome, a large multisubunit complex, plays a key role. The exosome exists in archaeal cells, too. In bacteria, endoribonuclease E, a key enzyme involved in RNA decay and processing, organizes a protein complex called degradosome. RNase E or R interacts with the phosphate-dependent exoribonuclease polynucleotide phosphorylase, DEAD-box helicases, and additional factors in the RNA-degrading complex.

Genes
E0E05_16520: RNA pyrophosphohydrolase [K08311; EC 3.6.1.-]
E0E05_07585: ribonuclease E/G [K08300; EC 3.1.26.12]
E0E05_08840: phosphopyruvate hydratase [K01689; EC 4.2.1.11]
pnp (E0E05_03160): polyribonucleotide nucleotidyltransferase [K00962; EC 2.7.7.8]
E0E05_00975: DEAD/DEAH box helicase [K11927; EC 5.6.2.7]
rnr (E0E05_07395): ribonuclease R [K12573; EC 3.1.13.1]
rho (E0E05_00825): transcription termination factor Rho [K03628]
E0E05_07310: ribonuclease J [K12574; EC 3.1.-.-]
dnaK (E0E05_15215): molecular chaperone DnaK [K04043]
groL (E0E05_02210): chaperonin GroEL [K04077; EC 5.6.1.7]
E0E05_08955: RNA chaperone Hfq [K03666]
E0E05_06700: RNA degradosome polyphosphate kinase [K00937; EC 2.7.4.1]
ppk2 (E0E05_02015): polyphosphate kinase 2 [K22468; EC 2.7.4.34]
E0E05_13875: CCA tRNA nucleotidyltransferase [K00970; EC 2.7.7.19]
